Pathway: Osteoclast differentiation - Balaenoptera acutorostrata scammoni (minke whale)
KEGG pathway bacu04380
Organism: Balaenoptera acutorostrata scammoni (minke whale) (Eukaryotes > Animals > Mammals > Artiodactyla)
Genes are placed on KEGG's reference pathway by orthology. The organism may not use every step.
Class: Organismal Systems > Development and regeneration

The osteoclasts, multinucleared cells originating from the hematopoietic monocyte-macrophage lineage, are responsible for bone resorption. Osteoclastogenesis is mainly regulated by signaling pathways activated by RANK and immune receptors, whose ligands are expressed on the surface of osteoblasts. Signaling from RANK changes gene expression patterns through transcription factors like NFATc1 and characterizes the active osteoclast.

Interactions and regulation (reference wiring, genes placed by orthology)
* CSF1 activates CSF1R.
* CSF1R indirectly activates GRB2 and PIK3R1 group (PIK3R1, PIK3R3, PIK3R2, PIK3CA, PIK3CB, PIK3CD).
* GRB2 indirectly activates MAPK1/MAPK3.
* PIK3R1 group indirectly activates AKT3/AKT2/AKT1.
* IFNG activates IFNGR1/IFNGR2.
* IFNGR1/IFNGR2 indirectly activates STAT1.
* STAT1 indirectly inhibits TRAF6/TRAF2.
* TRAF6/TRAF2 activates the complex of MAP3K7 + TAB1/TAB2.
* TRAF6/TRAF2 binds LCK/FYN and GAB2.
* TRAF6/TRAF2 indirectly activates RAC1 and MAP3K14.
* LCK/FYN indirectly activates PIK3R1 group.
* MAP3K14 activates CHUK by phosphorylation.
* CHUK activates RELB/NFKB2 by phosphorylation.
* RELB/NFKB2 induces expression of NFATC1 and IFNB1.
* GAB2 binds PLCG2.
* RAC1 activates NOX1 group (NOX1, NCF2, NCF1, NCF4, LOC102999052).
* IL1A/IL1B activates IL1R1.
* IL1R1 indirectly activates TRAF6/TRAF2.
* CYLD inhibits TRAF6/TRAF2.
* CYLD binds SQSTM1.
* SQSTM1 binds TRAF6/TRAF2.
* TNF activates TNFRSF1A.
* TNFRSF1A activates TRAF6/TRAF2.
* TGFB1/TGFB2 activates TGFBR1/TGFBR2.
* TNFRSF11B inhibits TNFSF11.
* TNFSF11 activates TNFRSF11A.
* TNFRSF11A activates TRAF6/TRAF2.
* TNFRSF11A indirectly activates BTK/TEC.
* TNFRSF11A indirectly activates FCGR2B/LOC103009375/LOC103008795 and TYROBP by phosphorylation.
* BTK/TEC activates PLCG2 by phosphorylation.
* BTK/TEC binds BLNK/LCP2.
* BLNK/LCP2 binds PLCG2.
* FHL2 inhibits TRAF6/TRAF2.
* MAP3K7 indirectly activates MAP2K1, MAP2K6 and MAP2K7 by phosphorylation.
* MAP3K7 activates IKBKB by phosphorylation.
* IKBKB phosphorylates NFKBIA.
* NFKBIA dissociates from NFKB1/RELA.
* NFKB1/RELA induces expression of NFATC1 and IFNB1.
* MAP2K6 activates MAPK13 group (MAPK13, MAPK14, MAPK11, MAPK12, 102999798 [P38]) by phosphorylation.
* MAPK13 group activates FOS group (FOS, FOSL1, FOSL2, FOSB, JUN, JUND, JUNB, 103014668 [JUN]) by phosphorylation.
* FOS group induces expression of NFATC1, IFNB1, CTSK, ACP5, CALCR and ITGB3.
* MAP2K7 activates MAPK8/MAPK9/MAPK10 by phosphorylation.
* MAPK8/MAPK9/MAPK10 activates FOS group by phosphorylation.
* The complex of OSCAR group (OSCAR, LILRB3, 103000377 [LILR], 103019133 [LILR]) + FCGR2B/LOC103009375/LOC103008795 binds SYK.
* SYK activates BLNK/LCP2 by phosphorylation.
* The complex of TREM2/SIRPA/LOC103000151 + TYROBP binds SYK.
* Hydrogen peroxide indirectly activates MAPK13 group and MAPK8/MAPK9/MAPK10.
* PPP3CA group (PPP3CA, PPP3CC, PPP3CB, PPP3R2, PPP3R1) activates NFATC1 by dephosphorylation.
* NFATC1 induces expression of CTSK, ACP5, CALCR and ITGB3.
* IFNB1 activates IFNAR1/IFNAR2.
* IFNAR1/IFNAR2 binds JAK1/TYK2.
* JAK1/TYK2 activates STAT1/STAT2 by phosphorylation.
* STAT1/STAT2 binds IRF9.
* IRF9 indirectly inhibits FOS.
* SOCS1/SOCS3 binds JAK1/TYK2.
* CAMK4 activates CREB1 by phosphorylation.
* CREB1 induces expression of CTSK, ACP5, CALCR, ITGB3 and FOS.
* PPARG induces expression of FOS.

Genes
* PIK3CA (103012691): phosphatidylinositol-4,5-bisphosphate 3-kinase catalytic subunit alpha [K00922; EC 2.7.1.153]
* PIK3CB (103012931): phosphatidylinositol-4,5-bisphosphate 3-kinase catalytic subunit beta [K00922; EC 2.7.1.153]
* PIK3CD (103014043): phosphatidylinositol-4,5-bisphosphate 3-kinase catalytic subunit delta [K00922; EC 2.7.1.153]
* CTSK (103008252): cathepsin K [K01371; EC 3.4.22.38]
* NFKB1 (102999230): nuclear factor kappa B subunit 1 [K02580]
* PIK3R1 (103007464): phosphoinositide-3-kinase regulatory subunit 1 [K02649]
* PIK3R3 (103008077): phosphoinositide-3-kinase regulatory subunit 3 [K02649]
* PIK3R2 (103009307): phosphoinositide-3-kinase regulatory subunit 2 [K02649]
* TNF (103005897): tumor necrosis factor [K03156]
* TNFRSF1A (103016474): TNF receptor superfamily member 1A [K03158]
* TRAF2 (103013880): TNF receptor associated factor 2 [K03173; EC 2.3.2.27]
* TRAF6 (103018592): TNF receptor associated factor 6 [K03175; EC 2.3.2.27]
* PPP3CA (102997475): protein phosphatase 3 catalytic subunit alpha [K04348; EC 3.1.3.16]
* PPP3CC (103008480): protein phosphatase 3 catalytic subunit gamma [K04348; EC 3.1.3.16]
* PPP3CB (103009446): protein phosphatase 3 catalytic subunit beta [K04348; EC 3.1.3.16]
* GRB2 (103010512): growth factor receptor bound protein 2 [K04364]
* MAP2K1 (103017381): mitogen-activated protein kinase kinase 1 [K04368; EC 2.7.12.2]
* MAPK1 (102999619): mitogen-activated protein kinase 1 [K04371; EC 2.7.11.24]
* MAPK3 (103002590): mitogen-activated protein kinase 3 [K04371; EC 2.7.11.24]
* FOS (102997242): Fos proto-oncogene, AP-1 transcription factor subunit [K04379]
* IL1A (103008155): interleukin 1 alpha [K04383]
* IL1R1 (102998234): interleukin 1 receptor type 1 [K04386]
* TGFBR2 (103005777): transforming growth factor beta receptor 2 [K04388; EC 2.7.11.30]
* RAC1 (103007995): ras-related C3 botulinum toxin substrate 1 (rho family, small GTP binding protein Rac1) [K04392]
* TAB1 (103016005): TGF-beta activated kinase 1 (MAP3K7) binding protein 1 [K04403]
* TAB2 (102997501): TGF-beta activated kinase 1/MAP3K7 binding protein 2 [K04404]
* MAP3K7 (103019299): mitogen-activated protein kinase kinase kinase 7 [K04427; EC 2.7.11.25]
* MAP2K7 (103011683): mitogen-activated protein kinase kinase 7 [K04431; EC 2.7.12.2]
* MAP2K6 (103012537): mitogen-activated protein kinase kinase 6 [K04433; EC 2.7.12.2]
* MAPK8 (102997603): mitogen-activated protein kinase 8 [K04440; EC 2.7.11.24]
* MAPK9 (103007019): mitogen-activated protein kinase 9 [K04440; EC 2.7.11.24]
* MAPK10 (103008728): mitogen-activated protein kinase 10 [K04440; EC 2.7.11.24]
* 102999798: mitogen-activated protein kinase 12-like [K04441; EC 2.7.11.24]
* MAPK13 (103002378): mitogen-activated protein kinase 13 [K04441; EC 2.7.11.24]
* MAPK14 (103008537): mitogen-activated protein kinase 14 [K04441; EC 2.7.11.24]
* MAPK11 (103009561): p38 MAP kinase [K04441; EC 2.7.11.24]
* MAPK12 (103009947): mitogen-activated protein kinase 12 [K04441; EC 2.7.11.24]
* NFATC1 (102999338): nuclear factor of activated T-cells 1 [K04446]
* JUN (103001311): transcription factor AP-1-like [K04448]
* 103014668: transcription factor AP-1-like [K04448]
* JUND (103008424): JunD proto-oncogene, AP-1 transcription factor subunit [K04449]
* AKT3 (103002026): AKT serine/threonine kinase 3 [K04456; EC 2.7.11.1]
* AKT2 (103004139): AKT serine/threonine kinase 2 [K04456; EC 2.7.11.1]
* AKT1 (103013147): AKT serine/threonine kinase 1 [K04456; EC 2.7.11.1]
* MAP3K14 (103015859): mitogen-activated protein kinase kinase kinase 14 [K04466; EC 2.7.11.25]
* CHUK (103015414): conserved helix-loop-helix ubiquitous kinase [K04467; EC 2.7.11.10]
* NFKB2 (103015507): nuclear factor kappa B subunit 2 [K04469]
* FOSL1 (103000885): FOS like 1, AP-1 transcription factor subunit [K04502]
* IL1B (103008438): interleukin 1 beta [K04519]
* CALCR (103008523): calcitonin receptor [K04576]
* TGFBR1 (102999446): transforming growth factor beta receptor 1 [K04674; EC 2.7.11.30]
* IFNG (103020304): interferon gamma [K04687]
* IRF9 (102998616): interferon regulatory factor 9 [K04693]
* SOCS1 (103000775): suppressor of cytokine signaling 1 [K04694]
* SOCS3 (103013097): suppressor of cytokine signaling 3 [K04696]
* NFKBIA (103002206): NFKB inhibitor alpha [K04734]
* RELA (103019614): RELA proto-oncogene, NF-kB subunit [K04735]
* ITPR1 (103010644): inositol 1,4,5-trisphosphate receptor type 1 [K04958]
* ITPR2 (103018280): inositol 1,4,5-trisphosphate receptor type 2 [K04959]
* ITPR3 (102999302): inositol 1,4,5-trisphosphate receptor type 3 [K04960]
* CSF1R (102999126): colony stimulating factor 1 receptor [K05090; EC 2.7.10.1]
* IFNAR1 (102998082): interferon alpha and beta receptor subunit 1 [K05130]
* IFNAR2 (103020704): interferon alpha and beta receptor subunit 2 [K05131]
* IFNGR1 (103000886): interferon gamma receptor 1 [K05132]
* IFNGR2 (102997804): interferon gamma receptor 2 [K05133]
* TNFRSF11A (103010843): TNF receptor superfamily member 11a [K05147]
* TNFRSF11B (103020924): TNF receptor superfamily member 11b [K05148]
* IFNB1 (103011926): interferon beta [K05415]
* CSF1 (103005966): colony stimulating factor 1 [K05453]
* TNFSF11 (103002678): tumor necrosis factor superfamily member 11 [K05473]
* FYN (103012275): FYN proto-oncogene, Src family tyrosine kinase [K05703; EC 2.7.10.2]
* ATP2A1 (102997251): ATPase sarcoplasmic/endoplasmic reticulum Ca2+ transporting 1 [K05853; EC 7.2.2.10]
* ATP2A2 (102998569): ATPase sarcoplasmic/endoplasmic reticulum Ca2+ transporting 2 [K05853; EC 7.2.2.10]
* ATP2A3 (103008249): ATPase sarcoplasmic/endoplasmic reticulum Ca2+ transporting 3 [K05853; EC 7.2.2.10]
* SYK (103013608): spleen associated tyrosine kinase [K05855; EC 2.7.10.2]
* LCK (102998192): LCK proto-oncogene, Src family tyrosine kinase [K05856; EC 2.7.10.2]
* PLCG2 (103014764): phospholipase C gamma 2 [K05859; EC 3.1.4.11]
* CAMK4 (102998672): calcium/calmodulin dependent protein kinase IV [K05869; EC 2.7.11.17]
* CREB1 (103017577): cAMP responsive element binding protein 1 [K05870]
* PPP3R2 (103009602): protein phosphatase 3 regulatory subunit B, beta [K06268]
* PPP3R1 (114238791): serine/threonine-protein phosphatase 2B regulatory subunit [K06268]
* LOC103008795 (103008795): low affinity immunoglobulin gamma Fc region receptor III-like [K06463]
* LOC103009375 (103009375): low affinity immunoglobulin gamma Fc region receptor II-like [K06472]
* ITGB3 (103005345): integrin subunit beta 3 [K06493]
* 103000377: leukocyte immunoglobulin-like receptor subfamily B member 3-like [K06512]
* LILRB3 (103000930): leukocyte immunoglobulin like receptor B3 [K06512]
* 103019133: leukocyte immunoglobulin-like receptor subfamily B member 4-like [K06512]
* LOC103000151 (103000151): tyrosine-protein phosphatase non-receptor type substrate 1-like [K06551]
* SIRPA (103017280): signal regulatory protein alpha [K06551]
* IKBKB (103015119): inhibitor of nuclear factor kappa B kinase subunit beta [K07209; EC 2.7.11.10]
* IKBKG (103017855): NF-kappa-B essential modulator-like [K07210]
* LCP2 (103010545): lymphocyte cytosolic protein 2 [K07361]
* TEC (103016608): tec protein tyrosine kinase [K07364; EC 2.7.10.2]
* BTK (103007481): Bruton tyrosine kinase [K07370; EC 2.7.10.2]
* BLNK (103013003): B-cell linker [K07371]
* TYROBP (102998363): TYRO protein tyrosine kinase binding protein [K07992]
* NOX1 (103009515): NADPH oxidase 1 [K08008]
* LOC102999052 (102999052): cytochrome b-245 light chain-like [K08009]
* NCF2 (103008623): neutrophil cytosolic factor 2 [K08010]
* NCF1 (103021081): neutrophil cytosol factor 1-like [K08011]
* NCF4 (103009351): neutrophil cytosolic factor 4 [K08012]
* GAB2 (103015342): GRB2-associated-binding protein 2 [K08091]
* PPARG (103013413): peroxisome proliferator activated receptor gamma [K08530]
* CYLD (103020547): CYLD lysine 63 deubiquitinase [K08601; EC 3.4.19.12]
* JUNB (103007628): JunB proto-oncogene, AP-1 transcription factor subunit [K09028]
* FOSB (103011108): FosB proto-oncogene, AP-1 transcription factor subunit [K09029]
* FOSL2 (102999682): FOS like 2, AP-1 transcription factor subunit [K09030]
* RELB (102999202): RELB proto-oncogene, NF-kB subunit [K09253]
* SPI1 (102998620): Spi-1 proto-oncogene [K09438]
* MITF (102997857): melanogenesis associated transcription factor [K09455]
* JAK1 (103004050): Janus kinase 1 [K11217; EC 2.7.10.2]
* TYK2 (103004267): tyrosine kinase 2 [K11219; EC 2.7.10.2]
* STAT1 (103013781): signal transducer and activator of transcription 1-like [K11220]
* STAT2 (103000458): signal transducer and activator of transcription 2 [K11221]
* FCGR2B (103008029): low affinity immunoglobulin gamma Fc region receptor II-like [K12560]
* TGFB1 (103002687): transforming growth factor beta 1 [K13375]
* TGFB2 (103001453): transforming growth factor beta 2 [K13376]
* OSCAR (103001747): osteoclast-associated immunoglobulin-like receptor [K14377]
* TREM2 (103011729): triggering receptor expressed on myeloid cells 2 [K14378]
* ACP5 (103000127): acid phosphatase 5, tartrate resistant [K14379; EC 3.1.3.2]
* FHL2 (103007629): four and a half LIM domains 2 [K14380]
* SQSTM1 (103009745): sequestosome 1 [K14381]
* NFATC2 (103017564): nuclear factor of activated T-cells 2 [K17332]
* TMEM64 (103009122): transmembrane protein 64 [K26770]
